Organism: Aegilops tauschii
Source: MapMan bin assignment (PLAZA 5.0)

Genes assigned to this bin (1):
- AET7Gv20655900

MapMan bin: Protein homeostasis > proteolysis > metallopeptidase activities > aminopeptidase activities > M24-class methionyl aminopeptidase (MAP2)
Identifier: 19.4.5.6.2
Parent bin: Protein homeostasis > proteolysis > metallopeptidase activities > aminopeptidase activities
